Pathway: Oxidative phosphorylation - Methanococcoides orientis
KEGG pathway melo00190
Organism: Methanococcoides orientis (Prokaryotes > Archaea > Methanobacteriota > Methanococcoides)
Derived from the reference map by orthology, which does not show that the pathway is active here.
Class: Metabolism > Energy metabolism

[Reactions]
Succinate + Quinone => Fumarate + Hydroquinone. Quinone + Succinate <=> Hydroquinone + Fumarate (R02164, EC 1.3.5.1). Catalysed by succinate dehydrogenase flavoprotein subunit: J7W08_01755; succinate dehydrogenase iron-sulfur subunit: J7W08_01750.
Ubiquinone + NADH + H+ => Ubiquinol + NAD+. Ubiquinone + NADH + H+ + 4 H+ <=> Ubiquinol + NAD+ + 4 H+ (R11945, EC 7.1.1.2). Catalysed by NADH-quinone oxidoreductase subunit F: J7W08_05775.

[Other genes on the map]
J7W08_04430: cytochrome c [K02275; EC 7.1.1.9]
J7W08_12075: cytochrome c [K02275; EC 7.1.1.9]
J7W08_07425: ATP synthase subunit
J7W08_07430: ATP synthase subunit
J7W08_07415: V-type ATP synthase subunit

[Modules complete in this genome]
V/A-type ATPase, prokaryotes (M00159)
